One subsystem of EMBL GEMs Ornithinibacillus californiensis DSM 16628, a genome-scale metabolic model of Ornithinibacillus californiensis DSM 16628: 5 reactions and 3 genes.
The model file names no subsystems; reactions are grouped by the subsystem or pathway that their identifiers have in BiGG, VMH, KEGG or MetaCyc, so a group may be only a fragment of its pathway.

- CoA + H2O -> 2 H+ + Pantetheine 4'-phosphate + Adenosine 3',5'-bisphosphate in the cytosol. Acyl Carrier Protein Synthase (EC 3.6.1.-), encoded by WP_047985754.1.
- 4-Amino-5-hydroxymethyl-2-methylpyrimidine + CTP -> 4-Amino-2-methyl-5-phosphomethylpyrimidine + CDP + H+ in the cytosol. Hydroxymethylpyrimidine kinase (CTP), encoded by WP_047985882.1.
- 4-Amino-5-hydroxymethyl-2-methylpyrimidine + UTP -> 4-Amino-2-methyl-5-phosphomethylpyrimidine + H+ + UDP in the cytosol. Hydroxymethylpyrimidine kinase (UTP), encoded by WP_047985882.1.
- 4-Amino-5-hydroxymethyl-2-methylpyrimidine + GTP -> 4-Amino-2-methyl-5-phosphomethylpyrimidine + GDP + H+ in the cytosol. Hydroxymethylpyrimidine kinase (GTP), encoded by WP_047985882.1.
- D-4'-Phosphopantothenate + CTP + L-Cysteine -> N-((R)-4-Phosphopantothenoyl)-L-cysteine + CDP + H+ + Phosphate in the cytosol. Phosphopantothenate-cysteine ligase (EC 6.3.2.5), encoded by WP_084710689.1.

Genes: WP_047985754.1, WP_047985882.1, WP_084710689.1

Subsystem: Vitamins and Cofactor Biosynthesis